CDP-diacylglycerol biosynthesis in Histidinibacterium aquaticum

Class: Phospholipid metabolism. Proteins placed by automatic annotation (unreviewed entries).

Sub-pathway: CDP-diacylglycerol from sn-glycerol 3-phosphate
Step 1 of 3: glycerol-3-phosphate 1-O-acyltransferase (EC 2.3.1.15). Genes: F3S47_18100 (A0A5J5GAS9)
  sn-glycerol 3-phosphate + an acyl-CoA = a 1-acyl-sn-glycero-3-phosphate + CoA [RHEA:15325]
Step 3 of 3: phosphatidate cytidylyltransferase (EC 2.7.7.41). Genes: F3S47_05535 (A0A5J5GKC9)
  a 1,2-diacyl-sn-glycero-3-phosphate + CTP + H(+) = a CDP-1,2-diacyl-sn-glycerol + diphosphate [RHEA:16229]
